Organism: Zea mays Ki11
Source: MaizeGDB_E2P2_Ki11 E2P2 pathway table (computationally predicted pathway/genome database)

Reactions in order:
1. 5-phospho-α-D-ribose 1-diphosphate + L-glutamine + H2O => 5-phospho-β-D-ribosylamine + diphosphate + L-glutamate (EC 2.4.2.14)
   enzyme: amidophosphoribosyltransferase, encoded by Zm00030ab146180, Zm00030ab289240, Zm00030ab290020, Zm00030ab350960
2. 5-phospho-β-D-ribosylamine + ATP + glycine => H+ + ADP + phosphate + N1-(5-phospho-β-D-ribosyl)glycinamide (EC 6.3.4.13)
   enzyme: phosphoribosylamine--glycine ligase, encoded by Zm00030ab118830, Zm00030ab295310, Zm00030ab344640
3. an N10-formyltetrahydrofolate + N1-(5-phospho-β-D-ribosyl)glycinamide => a tetrahydrofolate + N2-formyl-N1-(5-phospho-β-D-ribosyl)glycinamide + H+ (EC 2.1.2.2)
   enzyme: phosphoribosylglycinamide formyltransferase 1, encoded by Zm00030ab082270
4. ATP + N2-formyl-N1-(5-phospho-β-D-ribosyl)glycinamide + L-glutamine + H2O => H+ + L-glutamate + ADP + phosphate + 2-(formamido)-N1-(5-phospho-β-D-ribosyl)acetamidine (EC 6.3.5.3)
   enzyme: phosphoribosylformylglycinamidine synthase, encoded by Zm00030ab055370, Zm00030ab067560
5. ATP + 2-(formamido)-N1-(5-phospho-β-D-ribosyl)acetamidine => H+ + ADP + phosphate + 5-amino-1-(5-phospho-β-D-ribosyl)imidazole (EC 6.3.3.1)
   enzyme: phosphoribosylformylglycinamidine cyclo-ligase, encoded by Zm00030ab201440, Zm00030ab285120, Zm00030ab352580

Genes (13): Zm00030ab146180, Zm00030ab289240, Zm00030ab290020, Zm00030ab350960, Zm00030ab118830, Zm00030ab295310, Zm00030ab344640, Zm00030ab082270, Zm00030ab055370, Zm00030ab067560, Zm00030ab201440, Zm00030ab285120, Zm00030ab352580

This is the pathway 5-aminoimidazole ribonucleotide biosynthesis I

Identifier: PWY-6121
Pathway class: 5-Aminoimidazole Ribonucleotide Biosynthesis
Linked pathways: glycine -> glycine biosynthesis I; 5-amino-1-(5-phospho-β-D-ribosyl)imidazole -> inosine-5'-phosphate biosynthesis I
Evidence in the reference record: experimental

Summary (from the reference record of this pathway):
5-amino-1-(5-phospho-β-D-ribosyl)imidazole (AIR) is a key intermediate in the biosynthesis of purine nocleotides and thiamine. It is synthesized from 5-phospho-α-D-ribose 1-diphosphate (PRPP) in 5 steps, catalyzed by the enzymes amidophosphoribosyl transferase, phosphoribosylamine-glycine ligase, phosphoribosylglycinamide formyltransferase, phosphoribosylformylglycinamide synthetase and phosphoribosylformylglycinamide cyclo-ligase. The pathway is highly conserved among organisms, but its regulation and the organization of the genes encoding the enzymes vary. Regulation of the pathway has been well studied in microbes such as Escherichia coli, Bacillus subtilis and Saccharomyces cerevisiae, but little is known about its regulation in higher eukaryotes [PMID 8938402]. Some organisms, such as the mycoplasmas, do not biosynthesize purine and pyrimidine bases de novo and must rely on salvage pathways [PMID 11737647].
